Pathway: Ubiquinone and other terpenoid-quinone biosynthesis - Gordonibacter pamelaeae
KEGG pathway gpa00130
Organism: Gordonibacter pamelaeae (Prokaryotes > Bacteria > Actinomycetota > Gordonibacter)
Projected from a reference pathway through KEGG orthologs, so not all of it need apply to this organism.
Class: Metabolism > Metabolism of cofactors and vitamins

## Reactions
* 2-Succinylbenzoyl-CoA <=> 1,4-Dihydroxy-2-naphthoyl-CoA. 2-Succinylbenzoyl-CoA <=> 1,4-Dihydroxy-2-naphthoyl-CoA + H2O (R07263, EC 4.1.3.36). Catalysed by naphthoate synthase: GPA_27200.
* 1,4-Dihydroxy-2-naphthoyl-CoA => 1,4-Dihydroxy-2-naphthoate. 1,4-Dihydroxy-2-naphthoyl-CoA + H2O <=> 1,4-Dihydroxy-2-naphthoate + CoA (R07262, EC 3.1.2.28). Catalysed by 1,4-dihydroxy-2-naphthoyl-CoA hydrolase: GPA_07290.
